# beta-Lactam resistance - Planococcus dechangensis
KEGG pathway pdec01501
Organism: Planococcus dechangensis (Prokaryotes > Bacteria > Bacilli > Planococcus)
Projected from a reference pathway through KEGG orthologs, so not all of it need apply to this organism.
Class: Human Diseases > Drug resistance: antimicrobial

The beta-lactam antibiotics are the most widely used group of antibiotics, which exert their effect by interfering with the structural crosslinking of peptidoglycans in bacterial cell walls. Over the past decades, a rapid increase in the number of beta-lactam-resistant clinical isolates is observed. Bacterial resistance to beta-lactam antibiotics can be achieved by any of the following strategies: producing inactivating enzymes called beta-lactamases, altering the beta-lactam targets of penicillin-binding proteins (PBPs), reducing transport of beta-lactams into the periplasmic space via changes in porins, and using the mechanisms for exclusion of beta-lactams by way of efflux pumps. Resistance may result from intrinsic properties of organisms, through gene mutations, and through plasmid- and transposon-specified genes.

Interactions and regulation (reference wiring, genes placed by orthology):
- Key: -> activation, -| inhibition, => induced expression, =| repressed expression, --- binding, -+- dissociation, ..> indirect effect, -/- lost interaction, ... state change.
- beta-Lactam antibiotics -| H1Q58_09195 [mrcA]; H1Q58_06405 [pbp1b]; H1Q58_10770 [acrB]; H1Q58_01415 [abcA]
- beta-Lactam antibiotics -> H1Q58_03845 [oppA] group (H1Q58_03845 [oppA], H1Q58_10950 [oppA], H1Q58_10945 [oppB], H1Q58_10940 [oppC], H1Q58_10935 [oppD], H1Q58_10930 [oppF]) (indirect effect)

Genes:
- H1Q58_03845: peptide ABC transporter substrate-binding protein [K15580]
- H1Q58_10950: peptide ABC transporter substrate-binding protein [K15580]
- H1Q58_10945: ABC transporter permease [K15581]
- H1Q58_10940: ABC transporter permease [K15582]
- H1Q58_10935: ABC transporter ATP-binding protein [K15583]
- H1Q58_10930: ABC transporter ATP-binding protein [K10823]
- H1Q58_10770: efflux RND transporter permease subunit [K18138]
- H1Q58_01415: ABC transporter ATP-binding protein [K18104; EC 7.6.2.2]
- H1Q58_09195: PBP1A family penicillin-binding protein [K05366; EC 2.4.99.28, 3.4.16.4]
- H1Q58_06405: penicillin-binding protein [K03693]
